Dimethylallyl diphosphate biosynthesis in Pseudorhizobium banfieldiae

Class: Isoprenoid biosynthesis. Proteins placed by automatic annotation (unreviewed entries).

Sub-pathway: dimethylallyl diphosphate from (2E)-4-hydroxy-3-methylbutenyl diphosphate
Step 1 of 1: 4-hydroxy-3-methylbut-2-enyl diphosphate reductase (EC 1.17.7.4). Genes: ispH (NT26_0521, L0NB27)
  dimethylallyl diphosphate + 2 oxidized [2Fe-2S]-[ferredoxin] + H2O = (2E)-4-hydroxy-3-methylbut-2-enyl diphosphate + 2 reduced [2Fe-2S]-[ferredoxin] + 2 H(+) [RHEA:24825]
  isopentenyl diphosphate + 2 oxidized [2Fe-2S]-[ferredoxin] + H2O = (2E)-4-hydroxy-3-methylbut-2-enyl diphosphate + 2 reduced [2Fe-2S]-[ferredoxin] + 2 H(+) [RHEA:24488]
